Hydrogen sulfide biosynthesis in Halomonas huangheensis

Class: Sulfur metabolism. Proteins placed by automatic annotation (unreviewed entries).

Sub-pathway: sulfite from sulfate
Step 1 of 3: sulfate adenylyltransferase (EC 2.7.7.4). Genes: cysD (BJB45_03595, W1N3Y1), cysN (BJB45_03605, W1N5K8), cysD (BJB45_10310, W1NBR8), cysD (BJB45_18475, W1NCP8)
  sulfate + ATP + H(+) = adenosine 5'-phosphosulfate + diphosphate [RHEA:18133]
Step 1 of 3: sulfate adenylyltransferase (EC 2.7.7.4); adenylyl-sulfate kinase (EC 2.7.1.25). Genes: cysN (BJB45_10300, W1NA39), cysN (BJB45_18485, W1NDD3)
  sulfate + ATP + H(+) = adenosine 5'-phosphosulfate + diphosphate [RHEA:18133]
  adenosine 5'-phosphosulfate + ATP = 3'-phosphoadenylyl sulfate + ADP + H(+) [RHEA:24152]
